Exopolysaccharide biosynthesis - Pseudomonas denitrificans (nom. rej.)
KEGG pathway pden00543
Organism: Pseudomonas denitrificans (nom. rej.) (Prokaryotes > Bacteria > other Gammaproteobacteria > Halopseudomonas)
The steps and any description are KEGG's general ones. This genome's genes are matched to them by orthology.
Class: Metabolism > Glycan biosynthesis and metabolism

Extracellular polysaccharides or exopolysaccharides (EPS) are diverse macromolecules synthesized by microorganisms and secreted into the surrounding environment. Major parts of biofilms for bacterial communities are formed by exopolysaccharides, such as colonic acid, alginate, Psl polysaccharide, poly-N-acetyl-glucosamine and vibrio polysaccharide. Other examples of EPSs include amylovoran and stewartan in plant-pathogenic bacteria, as well as industrially used xanthan.

Genes:
* F1C79_01285: undecaprenyl-phosphate glucose phosphotransferase [K03606; EC 2.7.8.31]
* F1C79_22915: undecaprenyl-phosphate glucose phosphotransferase [K03606; EC 2.7.8.31]
* F1C79_17955: glycosyltransferase family 2 protein [K19290; EC 2.4.1.33]
* F1C79_17960: HlyD family efflux transporter periplasmic adaptor subunit [K19291; EC 2.4.1.33]
* F1C79_17990: MBOAT family protein [K19294]
* F1C79_18000: alginate O-acetyltransferase AlgF [K19296]
* F1C79_17980: alginate O-acetyltransferase [K19293]
* F1C79_08475: serine acetyltransferase [K00640; EC 2.3.1.30]
* cysE (F1C79_17175): serine O-acetyltransferase [K00640; EC 2.3.1.30]
